Pathway: Galactose metabolism - Methanoculleus chikugoensis
KEGG pathway mchk00052
Organism: Methanoculleus chikugoensis (Prokaryotes > Archaea > Methanobacteriota > Methanoculleus)
The steps and any description are KEGG's general ones. This genome's genes are matched to them by orthology.
Only part of this genome's gene assignments is listed here.
Class: Metabolism > Carbohydrate metabolism

[Reactions]
- UDP-alpha-D-galactose <=> UDP-glucose. UDP-glucose <=> UDP-alpha-D-galactose (R00291, EC 5.1.3.2). Catalysed by UDP-glucose 4-epimerase: MchiMG62_08260, MchiMG62_08810.
- D-Tagatose 6-phosphate <=> D-Tagatose 1,6-bisphosphate. D-Tagatose 6-phosphate + ATP <=> D-Tagatose 1,6-bisphosphate + ADP (R03236, EC 2.7.1.11). Catalysed by 6-phosphofructokinase 1: pfkA (MchiMG62_10560); ATP-dependent phosphofructokinase / diphosphate-dependent phosphofructokinase: pfkA1 (MchiMG62_15640).
- D-Tagatose 6-phosphate <=> D-Tagatose 1,6-bisphosphate. CTP + D-Tagatose 6-phosphate <=> CDP + D-Tagatose 1,6-bisphosphate (R03237, EC 2.7.1.11). Catalysed by 6-phosphofructokinase 1: pfkA.
- D-Tagatose 6-phosphate <=> D-Tagatose 1,6-bisphosphate. UTP + D-Tagatose 6-phosphate <=> UDP + D-Tagatose 1,6-bisphosphate (R03238, EC 2.7.1.11). Catalysed by 6-phosphofructokinase 1: pfkA.
- D-Tagatose 6-phosphate <=> D-Tagatose 1,6-bisphosphate. ITP + D-Tagatose 6-phosphate <=> IDP + D-Tagatose 1,6-bisphosphate (R03239, EC 2.7.1.11). Catalysed by 6-phosphofructokinase 1: pfkA.
- alpha-D-Glucose <=> alpha-D-Glucose 6-phosphate. ATP + alpha-D-Glucose <=> ADP + alpha-D-Glucose 6-phosphate (R01786, EC 2.7.1.2). Catalysed by glucokinase: MchiMG62_01970.
- D-Glucose 1-phosphate <=> UDP-glucose. UTP + D-Glucose 1-phosphate <=> Diphosphate + UDP-glucose (R00289, EC 2.7.7.9). Catalysed by UTP--glucose-1-phosphate uridylyltransferase: galU (MchiMG62_18300).
- D-Glucose 1-phosphate <=> alpha-D-Glucose 6-phosphate (R00959, EC 5.4.2.2). Catalysed by phosphomannomutase / phosphoglucomutase: MchiMG62_08770.
